# Terpenoid backbone biosynthesis - Aeropyrum pernix
KEGG pathway ape00900
Organism: Aeropyrum pernix (Prokaryotes > Archaea > Thermoproteota > Aeropyrum)
Derived from the reference map by orthology, which does not show that the pathway is active here.
Class: Metabolism > Metabolism of terpenoids and polyketides

Terpenoids, also known as isoprenoids, are a large class of natural products consisting of isoprene (C5) units. There are two biosynthetic pathways, the mevalonate pathway and the non-mevalonate pathway or the MEP/DOXP pathway, for the terpenoid building blocks: isopentenyl diphosphate (IPP) and dimethylallyl diphosphate (DMAPP). The action of prenyltransferases then generates higher-order building blocks: geranyl diphosphate (GPP), farsenyl diphosphate (FPP), and geranylgeranyl diphosphate (GGPP), which are the precursors of monoterpenoids (C10), sesquiterpenoids (C15), and diterpenoids (C20), respectively. Condensation of these building blocks gives rise to the precursors of sterols (C30) and carotenoids (C40). The MEP/DOXP pathway is absent in higher animals and fungi, but in green plants the MEP/DOXP and mevalonate pathways co-exist in separate cellular compartments. The MEP/DOXP pathway, operating in the plastids, is responsible for the formation of essential oil monoterpenes and linalyl acetate, some sesquiterpenes, diterpenes, and carotenoids and phytol. The mevalonate pathway, operating in the cytosol, gives rise to triterpenes, sterols, and most sesquiterpenes.

[C5 isoprenoid biosynthesis, mevalonate pathway, archaea (module M00849, complete in this genome)]
Step 1: Acetyl-CoA <=> Acetoacetyl-CoA. 2 Acetyl-CoA <=> CoA + Acetoacetyl-CoA (R00238, EC 2.3.1.9). Catalysed by acetyl-CoA C-acetyltransferase: APE_0929.1, APE_2108, APE_2382.1, APE_2384.
Step 2: Acetoacetyl-CoA + Acetyl-CoA => (S)-3-Hydroxy-3-methylglutaryl-CoA. (S)-3-Hydroxy-3-methylglutaryl-CoA + CoA <=> Acetyl-CoA + H2O + Acetoacetyl-CoA (R01978, EC 2.3.3.10). Catalysed by hydroxymethylglutaryl-CoA synthase: APE_1873.1.
Step 3: (S)-3-Hydroxy-3-methylglutaryl-CoA => (R)-Mevalonate. (R)-Mevalonate + CoA + 2 NADP+ <=> (S)-3-Hydroxy-3-methylglutaryl-CoA + 2 NADPH + 2 H+ (R02082, EC 1.1.1.34). Catalysed by hydroxymethylglutaryl-CoA reductase (NADPH): hmgA (APE_1869).
Step 4: (R)-Mevalonate => (R)-5-Phosphomevalonate. ATP + (R)-Mevalonate <=> ADP + (R)-5-Phosphomevalonate (R02245, EC 2.7.1.36). Catalysed by mevalonate kinase: mvk (APE_2439).
Step 5: (R)-5-Phosphomevalonate => trans-Anhydromevalonate 5-phosphate. (R)-5-Phosphomevalonate <=> trans-Anhydromevalonate 5-phosphate + H2O (R12894, EC 4.2.1.182). Catalysed by phosphomecalonate degydratase small subunit: APE_2089; phosphomecalonate degydratase large subunit: APE_2087.1.
Step 6: trans-Anhydromevalonate 5-phosphate => Isopentenyl phosphate. trans-Anhydromevalonate 5-phosphate <=> Isopentenyl phosphate + CO2 (R12895, EC 4.1.1.126). Catalysed by flavin prenyltransferase: APE_1647; anhydromevalonate phosphate decarboxylase: APE_2078.
Step 7: From the product of step 3: (R)-Mevalonate => (R)-Mevalonate 3-phosphate. Reaction R10779. No gene is listed for this step.
Step 8: (R)-Mevalonate 3-phosphate => (R)-Mevalonate 3,5-bisphosphate. Reaction R10780. No gene is listed for this step.
Step 9: (R)-Mevalonate 3,5-bisphosphate => Isopentenyl phosphate. Reaction R10781. No gene is listed for this step.
Step 10: Isopentenyl phosphate => Isopentenyl diphosphate. ATP + Isopentenyl phosphate <=> ADP + Isopentenyl diphosphate (R10093, EC 2.7.4.26). Catalysed by isopentenyl phosphate kinase: APE_1768.1.
Step 11: Isopentenyl diphosphate <=> Dimethylallyl diphosphate (R01123, EC 5.3.3.2). Catalysed by isopentenyl-diphosphate Delta-isomerase: fni (APE_1765.1).

[C10-C20 isoprenoid biosynthesis, bacteria (module M00364, complete in this genome)]
Step 1: Dimethylallyl diphosphate + Isopentenyl diphosphate => Geranyl diphosphate. Dimethylallyl diphosphate + Isopentenyl diphosphate <=> Diphosphate + Geranyl diphosphate (R01658, EC 2.5.1.1). Catalysed by geranylgeranyl diphosphate synthase, type I: fgs (APE_1764.1).
Step 2: Geranyl diphosphate + Isopentenyl diphosphate => trans,trans-Farnesyl diphosphate. Geranyl diphosphate + Isopentenyl diphosphate <=> Diphosphate + trans,trans-Farnesyl diphosphate (R02003, EC 2.5.1.10). Catalysed by geranylgeranyl diphosphate synthase, type I: fgs.
Step 3: trans,trans-Farnesyl diphosphate + Isopentenyl diphosphate => Geranylgeranyl diphosphate. trans,trans-Farnesyl diphosphate + Isopentenyl diphosphate <=> Diphosphate + Geranylgeranyl diphosphate (R02061, EC 2.5.1.29). Catalysed by geranylgeranyl diphosphate synthase, type I: fgs.

[Further reactions]
* trans,trans-Farnesyl diphosphate => di-trans,poly-cis-Undecaprenyl diphosphate. trans,trans-Farnesyl diphosphate + 8 Isopentenyl diphosphate <=> di-trans,poly-cis-Undecaprenyl diphosphate + 8 Diphosphate (R06447, EC 2.5.1.31). Catalysed by undecaprenyl diphosphate synthase: uppS (APE_1385).

[Compounds on the reference map, across all species]
Pyruvate; Acetyl-CoA; D-Glyceraldehyde 3-phosphate; Isopentenyl diphosphate; Dimethylallyl diphosphate; Acetoacetyl-CoA; Geranyl diphosphate; Geranylgeranyl diphosphate; (S)-3-Hydroxy-3-methylglutaryl-CoA; (R)-Mevalonate; trans,trans-Farnesyl diphosphate; Dolichyl diphosphate; (R)-5-Phosphomevalonate; (2E,6E)-Farnesol; (R)-5-Diphosphomevalonate; all-trans-Hexaprenyl diphosphate; cis-1,4-Polyisoprene; 2-trans,6-trans-Farnesal; all-trans-Nonaprenyl diphosphate; all-trans-Octaprenyl diphosphate; all-trans-Heptaprenyl diphosphate; Protein C-terminal S-farnesyl-L-cysteine; di-trans,poly-cis-Undecaprenyl diphosphate; Protein C-terminal S-farnesyl-L-cysteine methyl ester; Phytyl diphosphate; ditrans,polycis-Polyprenyl diphosphate; 2-C-Methyl-D-erythritol 4-phosphate; 4-(Cytidine 5'-diphospho)-2-C-methyl-D-erythritol; 2-Phospho-4-(cytidine 5'-diphospho)-2-C-methyl-D-erythritol; 1-Deoxy-D-xylulose 5-phosphate; 2-C-Methyl-D-erythritol 2,4-cyclodiphosphate; 1-Hydroxy-2-methyl-2-butenyl 4-diphosphate; Isoprene; 2-cis,6-trans-Farnesyl diphosphate; all-trans-Decaprenyl diphosphate; trans,octacis-Decaprenyl diphosphate; Farnesylcysteine; 2-cis,6-cis-Farnesyl diphosphate; tritrans,heptacis-Undecaprenyl diphosphate; trans,polycis-Polyprenyl diphosphate; S-Farnesyl protein; trans,trans-Farnesyl phosphate; Isopentenyl phosphate; (R)-Mevalonate 3-phosphate; (R)-Mevalonate 3,5-bisphosphate

[Modules complete in this genome]
* C10-C20 isoprenoid biosynthesis, bacteria (M00364)
* C10-C20 isoprenoid biosynthesis, archaea (M00365)
* C5 isoprenoid biosynthesis, mevalonate pathway, archaea (M00849)
